One subsystem of AGORA2 Staphylococcus pseudintermedius ED99, a genome-scale metabolic model of Staphylococcus pseudintermedius ED99, version 2.01: 4 reactions and 2 genes.

- Coniferaldehyde + H2O + NADP+ <=> Ferulate + 2 H+ + NADPH in the cytosol. Coniferyl aldehyde:NADP oxidoreductase, encoded by SPSE_RS05310 or WP_014613701.1.
- Coniferaldehyde + H2O + NAD+ <=> Ferulate + 2 H+ + NADH in the cytosol. Coniferyl aldehyde:NAD oxidoreductase, encoded by WP_014613701.1 or SPSE_RS05310.
- H2O + NADP+ + Sinapaldehyde <=> 2 H+ + NADPH + Sinapate in the cytosol. sinapoyl aldehyde:NADP oxidoreductase, encoded by SPSE_RS05310 or WP_014613701.1.
- H2O + NAD+ + Sinapaldehyde <=> 2 H+ + NADH + Sinapate in the cytosol. sinapoyl aldehyde:NAD oxidoreductase, encoded by WP_014613701.1 or SPSE_RS05310.

Subsystem: Phenylpropanoid biosynthesis